UDP-alpha-D-xylose biosynthesis in Tepidimonas sediminis

Class: Nucleotide-sugar biosynthesis. Proteins placed by automatic annotation (unreviewed entries).

Other members. Genes: galE1_2 (Tsedi_02321, A0A554WGN3)
